One subsystem of EMBL GEMs Catelliglobosispora koreensis DSM 44566, a genome-scale metabolic model of Catelliglobosispora koreensis DSM 44566: 5 reactions and 9 genes.
The model file names no subsystems; reactions are grouped by the subsystem or pathway that their identifiers have in BiGG, VMH, KEGG or MetaCyc, so a group may be only a fragment of its pathway.

1. BMNMSHS
   Mycothiol (reduced) + Bimane => 2 H+ + Bimane conjugated mycothiol (mtb)  (cytosol)

2. Cys-1D-myo-inositol 2-deoxy-D-glucopyranoside synthase
   ATP + L-Cysteine + 1D-myo-inositol 2-deoxy-D-glucopyranoside => AMP + 2 H+ + Diphosphate + Cys-1D-myo-inositol 2-deoxy-D-glucopyranoside  (cytosol)
   Genes: WP_026208540.1

3. CYTBD2
   2 H+ [cytosol] + Menaquinol 8 [cytosol] + 0.5 O2 [cytosol] => H2O [cytosol] + Menaquinone 8 [cytosol] + 2 H+ [extracellular space]
   Genes: WP_020524305.1 and WP_020524306.1 and WP_020525763.1 and WP_020525764.1

4. Peroxidase (multiple substrates), EC 1.11.1.7
   Hydrogen peroxide + Methanol => Formaldehyde + 2 H2O  (cytosol)
   Genes: WP_020523938.1

5. Aldehyde dehydrogenase  formaldehyde  NAD, EC 1.2.1.46
   Formaldehyde + H2O + Nicotinamide adenine dinucleotide => Formate + 2 H+ + Nicotinamide adenine dinucleotide - reduced  (cytosol)
   Genes: WP_020522175.1 or WP_020525675.1 or WP_020525758.1

Subsystem: Redox Metabolism